UMP biosynthesis via de novo pathway in Vreelandella nigrificans

Class: Pyrimidine metabolism. Proteins placed by automatic annotation (unreviewed entries).

Sub-pathway: (S)-dihydroorotate from bicarbonate
Step 1 of 3: carbamoyl-phosphate synthase (glutamine-hydrolyzing) (EC 6.3.5.5); glutaminase (EC 3.5.1.2). Genes: carA (CPA45_05740, A0A2A4HR53)
  hydrogencarbonate + L-glutamine + 2 ATP + H2O = carbamoyl phosphate + L-glutamate + 2 ADP + phosphate + 2 H(+) [RHEA:18633]
  L-glutamine + H2O = L-glutamate + NH4(+) [RHEA:15889]
Step 1 of 3: carbamoyl-phosphate synthase (glutamine-hydrolyzing) (EC 6.3.5.5); carbamoyl-phosphate synthase (ammonia) (EC 6.3.4.16). Genes: carB (CPA45_05735, A0A2A4HNM8)
  hydrogencarbonate + L-glutamine + 2 ATP + H2O = carbamoyl phosphate + L-glutamate + 2 ADP + phosphate + 2 H(+) [RHEA:18633]
  hydrogencarbonate + NH4(+) + 2 ATP = carbamoyl phosphate + 2 ADP + phosphate + 2 H(+) [RHEA:18029]
Step 2 of 3: aspartate carbamoyltransferase (EC 2.1.3.2). Genes: CPA45_06795 (A0A2A4HLK6)
  carbamoyl phosphate + L-aspartate = N-carbamoyl-L-aspartate + phosphate + H(+) [RHEA:20013]
Step 3 of 3: dihydroorotase (EC 3.5.2.3). Genes: pyrC (CPA45_02000, A0A2A4HSZ5)
  (S)-dihydroorotate + H2O = N-carbamoyl-L-aspartate + H(+) [RHEA:24296]

Sub-pathway: orotate from (S)-dihydroorotate (quinone route)
Step 1 of 1: dihydroorotate dehydrogenase (quinone) (EC 1.3.5.2). Genes: pyrD (CPA45_20670, A0A2A4HI88)
  (S)-dihydroorotate + a quinone = orotate + a quinol [RHEA:30187]

Sub-pathway: UMP from orotate
Step 1 of 2: orotate phosphoribosyltransferase (EC 2.4.2.10). Genes: pyrE (CPA45_07265, A0A2A4HNG9)
  orotidine 5'-phosphate + diphosphate = orotate + 5-phospho-alpha-D-ribose 1-diphosphate [RHEA:10380]
Step 2 of 2: orotidine-5'-phosphate decarboxylase (EC 4.1.1.23). Genes: pyrF (CPA45_03285, A0A2A4HPP7)
  orotidine 5'-phosphate + H(+) = UMP + CO2 [RHEA:11596]
